Arsenic uptake and detoxification

Organism: Chenopodium quinoa
Source: Plant Reactome R-CQI-9618218; GO: arsenate ion transmembrane transport (GO:1901684)

Inferred computationally, by protein orthology, from the curated rice pathway; names of forms and residue numbers follow that pathway's proteins.

Parent pathway: Response to heavy metals

Steps (the source gives no order):

Step 1: Arsenite import by aquaporins
arsenite(3-) [extracellular region] => arsenite(3-) [cytosol]
Enzyme or catalyst: Aquaporins [plasma membrane], arsenite transmembrane transporter activity
Where:
  Aquaporins = any of Homologues of NIP1;1, LOC110730388, Homologues of NIP3;1, Homologues of NIP3;2, Homologues of PIP2;4, AUR62013024
  Homologues of NIP1;1 = any of AUR62039497, AUR62039498
  Homologues of NIP3;1 = any of LOC110723180, LOC110686237
  Homologues of NIP3;2 = any of AUR62027328, LOC110732245, LOC110692873
  Homologues of PIP2;4 = any of LOC110701689, LOC110711864, LOC110695416

Step 2: Arsenite import by NRAMP1
arsenite(3-) [extracellular region] => arsenite(3-) [cytosol]
Enzyme or catalyst: Homologues of NRAMP1 [plasma membrane], arsenite transmembrane transporter activity
Where:
  Homologues of NRAMP1 = any of LOC110732672, LOC110692818, LOC110692871

Step 3: Conversion of As(V) to As(III)
arsenate + GSH => GSSG + arsenite(3-)
Location: cytosol
Enzyme or catalyst: Homologues of HAC1;1, arsenate reductase (glutaredoxin) activity (EC 1.20.4.1)
Where:
  arsenate = arsenic acid
  GSH = glutathionate(1-)
  GSSG = glutathione disulfide(2-)
  Homologues of HAC1;1 = any of LOC110694717, LOC110724646

Step 4: DMAA import
DMAA [extracellular region] => DMAA [cytosol]
Enzyme or catalyst: LOC110730388 [plasma membrane], obsolete inorganic molecular entity transmembrane transporter activity
Where:
  DMAA = dimethylarsinic acid

Step 5: MMAA import
MMAA [extracellular region] => MMAA [cytosol]
Where:
  MMAA = methylarsonic acid

Members (17): AUR62013024, AUR62027328, AUR62039497, AUR62039498, LOC110686237, LOC110692818, LOC110692871, LOC110692873, LOC110694717, LOC110695416, LOC110701689, LOC110711864, LOC110723180, LOC110724646, LOC110730388, LOC110732245, LOC110732672